Strigolactone signaling

Organism: Zea mays
Source: Plant Reactome R-ZMA-5654828; GO: response to strigolactone (GO:1902347)

Inferred computationally, by protein orthology, from the curated rice pathway; names of forms and residue numbers follow that pathway's proteins.

Part of: Hormone signaling, transport, and metabolism; Shoot gravitropism: development, growth, and architecture of shoot in response to gravity
Sub-pathways:
- Strigolactone biosynthesis

Steps (the source gives no order; links and order are inferred where one step's product is used by another):

Reaction 1: Strigolactone (SL) binds to its receptor D14
Reaction: Homologues of DWARF14 (D14) + strigolactone => Strigolactone D14 complex
Takes place in: nucleoplasm
Where:
  Homologues of DWARF14 (D14) = any of LOC103639460, LOC100284268
  Strigolactone D14 complex = complex of strigolactone, Homologues of DWARF14 (D14)
Next: step 2

Reaction 2: Ubiquitination of D53 in response to SL availability.
Reaction: Ubiquitination complex + Homologues of E2 + D53/D3 complex + Strigolactone D14 complex => D53/Ubiquitination complex
Takes place in: nucleoplasm
Where:
  Homologues of E2 = any of LOC100286223, LOC100280571
  D53/D3 complex = complex of Homologues of DWARF3 (D3), Ghost homologue of DWARF53 (D53)
  Homologues of DWARF3 (D3) = any of LOC103631147, LOC100381787
  D53/Ubiquitination complex = complex of Homologues of DWARF3 (D3), Ghost homologue of DWARF53 (D53), Ubiquitination complex, Homologues of E2
Next: step 3

Reaction 3: proteosome mediated degradation of D53
Reaction: D53/Ubiquitination complex => proteosome mediated degraded D53
Takes place in: nucleoplasm

Reaction 4: Formation of D53 repressor complex
Reaction: D53/D3 complex + TPL/TPR => D3/D53/TPR:TPL complex
Takes place in: nucleoplasm
Where:
  TPL/TPR = any of Homologues of TPL/TPR1 (Os01g0254100), rel2, Homologues of TPR3 (LOC_Os03g14980)
  Homologues of TPL/TPR1 (Os01g0254100) = any of LOC103649954, LOC103634695
  Homologues of TPR3 (LOC_Os03g14980) = any of RELK2, LOC100193888
  D3/D53/TPR:TPL complex = complex of TPL/TPR, D53/D3 complex

Reaction 5: Transcription of IPA1
Outputs: Homologues of IPA1 (SPL14)
Takes place in: nucleoplasm
Where:
  Homologues of IPA1 (SPL14) = any of ub3, ub2

Members (sub-pathways included) (19): CCD7, CCD8, LOC100193888, LOC100277925, LOC100279319, LOC100280571, LOC100284268, LOC100286223, LOC100381787, LOC103631147, LOC103634695, LOC103639460, LOC103648116, LOC103649954, MAX1b, RELK2, rel2, ub2, ub3